A KEGG organism pathway
Organism: Pseudomonas luteola (Prokaryotes > Bacteria > other Gammaproteobacteria > Pseudomonas)
The steps and any description are KEGG's general ones. This genome's genes are matched to them by orthology.

[Reaction sequence 1 (genes listed for only part of it)]
1) L-Methionine => S-Adenosyl-L-methionine. Orthophosphate + Diphosphate + S-Adenosyl-L-methionine <=> ATP + L-Methionine + H2O (R00177, EC 2.5.1.6). Catalysed by S-adenosylmethionine synthetase: FOB45_26505.
2) S-Adenosyl-L-methionine => S-Adenosylmethioninamine. S-Adenosyl-L-methionine + H+ <=> S-Adenosylmethioninamine + CO2 (R00178, EC 4.1.1.50). Catalysed by S-adenosylmethionine decarboxylase: speD (FOB45_07225).
3) S-Adenosylmethioninamine => 5'-Methylthioadenosine. S-Adenosylmethioninamine + Putrescine <=> 5'-Methylthioadenosine + Spermidine (R01920, EC 2.5.1.16). Catalysed by spermidine synthase: speE (FOB45_16950).
4) 5'-Methylthioadenosine => 5-Methylthio-D-ribose. Reaction R01401. No gene is listed for this step.
5) 5-Methylthio-D-ribose => S-Methyl-5-thio-D-ribose 1-phosphate. Reaction R04143. No gene is listed for this step.
Alternative to steps 4-5: 5'-Methylthioadenosine => S-Methyl-5-thio-D-ribose 1-phosphate. 5'-Methylthioadenosine + Orthophosphate <=> Adenine + S-Methyl-5-thio-D-ribose 1-phosphate (R01402, EC 2.4.2.28). Catalysed by purine-nucleoside/S-methyl-5'-thioadenosine phosphorylase / adenosine deaminase: pgeF (FOB45_21005).
6) S-Methyl-5-thio-D-ribose 1-phosphate <=> S-Methyl-5-thio-D-ribulose 1-phosphate (R04420, EC 5.3.1.23). Catalysed by methylthioribose-1-phosphate isomerase: mtnA (FOB45_17725).
7) S-Methyl-5-thio-D-ribulose 1-phosphate => 2,3-Diketo-5-methylthiopentyl-1-phosphate. S-Methyl-5-thio-D-ribulose 1-phosphate <=> 2,3-Diketo-5-methylthiopentyl-1-phosphate + H2O (R07392, EC 4.2.1.109). Catalysed by methylthioribulose-1-phosphate dehydratase: FOB45_16970.
8) 2,3-Diketo-5-methylthiopentyl-1-phosphate => 2-Hydroxy-3-keto-5-methylthiopentenyl-1-phosphate. Reaction R07393. No gene is listed for this step.
9) 2-Hydroxy-3-keto-5-methylthiopentenyl-1-phosphate => 1,2-Dihydroxy-5-(methylthio)pent-1-en-3-one. 2-Hydroxy-3-keto-5-methylthiopentenyl-1-phosphate + H2O <=> 1,2-Dihydroxy-5-(methylthio)pent-1-en-3-one + Orthophosphate (R07394, EC 3.1.3.87). Catalysed by 2-hydroxy-3-keto-5-methylthiopentenyl-1-phosphate phosphatase: FOB45_24905.
Alternative to steps 8-9: 2,3-Diketo-5-methylthiopentyl-1-phosphate => 1,2-Dihydroxy-5-(methylthio)pent-1-en-3-one. 2,3-Diketo-5-methylthiopentyl-1-phosphate + H2O <=> 1,2-Dihydroxy-5-(methylthio)pent-1-en-3-one + Orthophosphate (R07395, EC 3.1.3.77). Catalysed by enolase-phosphatase E1: mtnC (FOB45_16960).
10) 1,2-Dihydroxy-5-(methylthio)pent-1-en-3-one => 4-Methylthio-2-oxobutanoic acid. 1,2-Dihydroxy-5-(methylthio)pent-1-en-3-one + Oxygen <=> 4-Methylthio-2-oxobutanoic acid + Formate (R07364, EC 1.13.11.54). Catalysed by 1,2-dihydroxy-3-keto-5-methylthiopentene dioxygenase: FOB45_16965.
11) 4-Methylthio-2-oxobutanoic acid => L-Methionine. 4-Methylthio-2-oxobutanoic acid + L-Glutamate <=> L-Methionine + 2-Oxoglutarate (R07396, EC 2.6.1.57). Catalysed by aromatic-amino-acid transaminase: FOB45_17495.

[Reaction sequence 2]
1) L-Serine <=> O-Acetyl-L-serine. L-Serine + Acetyl-CoA <=> O-Acetyl-L-serine + CoA (R00586, EC 2.3.1.30). Catalysed by serine O-acetyltransferase: cysE (FOB45_24400), FOB45_09670.
2) O-Acetyl-L-serine + Hydrogen sulfide => L-Cysteine. O-Acetyl-L-serine + Hydrogen sulfide <=> L-Cysteine + Acetate (R00897, EC 2.5.1.47). Catalysed by cysteine synthase: cysK (FOB45_13130).

[Reaction sequence 3 (genes listed for only part of it)]
1) L-Aspartate => 4-Phospho-L-aspartate. ATP + L-Aspartate <=> ADP + 4-Phospho-L-aspartate (R00480, EC 2.7.2.4). Catalysed by aspartate kinase: FOB45_12220.
2) 4-Phospho-L-aspartate => L-Aspartate 4-semialdehyde. L-Aspartate 4-semialdehyde + Orthophosphate + NADP+ <=> 4-Phospho-L-aspartate + NADPH + H+ (R02291, EC 1.2.1.11). Catalysed by aspartate-semialdehyde dehydrogenase: asd (FOB45_12285).
3) L-Aspartate 4-semialdehyde <=> L-Homoserine. L-Homoserine + NAD+ <=> L-Aspartate 4-semialdehyde + NADH + H+ (R01773, EC 1.1.1.3). Catalysed by homoserine dehydrogenase: FOB45_19030. Alternatively: L-Homoserine + NADP+ <=> L-Aspartate 4-semialdehyde + NADPH + H+ (R01775, EC 1.1.1.3). Catalysed by homoserine dehydrogenase: FOB45_19030.
4) L-Homoserine <=> O-Succinyl-L-homoserine. Succinyl-CoA + L-Homoserine <=> CoA + O-Succinyl-L-homoserine (R01777, EC 2.3.1.46). Catalysed by homoserine O-acetyltransferase/O-succinyltransferase: FOB45_09930.
5) O-Succinyl-L-homoserine => L-Cystathionine. Reaction R03260. No gene is listed for this step.
6) From the product of step 3: L-Homoserine => O-Phospho-L-homoserine. Reaction R01771. No gene is listed for this step.
7) O-Phospho-L-homoserine => L-Cystathionine. Reaction R13363. No gene is listed for this step.
8) L-Cystathionine => L-Homocysteine. Reaction R01286. No gene is listed for this step.
9) L-Homocysteine => L-Methionine. 5-Methyltetrahydrofolate + L-Homocysteine <=> Tetrahydrofolate + L-Methionine (R00946, EC 2.1.1.13). Catalysed by 5-methyltetrahydrofolate--homocysteine methyltransferase: metH (FOB45_12860).

[Further reactions]
S-Adenosyl-L-homocysteine => L-Homocysteine. S-Adenosyl-L-homocysteine + H2O <=> Adenosine + L-Homocysteine (R00192, EC 3.13.2.1). Catalysed by adenosylhomocysteinase: FOB45_09120.
5'-Methylthioadenosine => 5'-S-Methyl-5'-thioinosine. 5'-Methylthioadenosine + H2O <=> 5'-S-Methyl-5'-thioinosine + Ammonia (R09660, EC 3.5.4.31). Catalysed by 5-methylthioadenosine/S-adenosylhomocysteine deaminase: FOB45_17730.
5'-S-Methyl-5'-thioinosine => S-Methyl-5-thio-D-ribose 1-phosphate. 5'-S-Methyl-5'-thioinosine + Orthophosphate <=> Hypoxanthine + S-Methyl-5-thio-D-ribose 1-phosphate (R09668, EC 2.4.2.44). Catalysed by 5'-methylthioinosine phosphorylase: FOB45_18475.
S-Adenosyl-L-methionine => N-Acyl-L-homoserine lactone + 5'-Methylthioadenosine. Acyl-[acyl-carrier protein] + S-Adenosyl-L-methionine <=> Acyl-carrier protein + 5'-Methylthioadenosine + N-Acyl-L-homoserine lactone (R08940, EC 2.3.1.184). Catalysed by acyl homoserine lactone synthase: FOB45_16250.
1,2-Dihydroxy-5-(methylthio)pent-1-en-3-one => 3-(Methylthio)propanoate. 1,2-Dihydroxy-5-(methylthio)pent-1-en-3-one + Oxygen <=> 3-(Methylthio)propanoate + Formate + CO (R07363, EC 1.13.11.53). Catalysed by 1,2-dihydroxy-3-keto-5-methylthiopentene dioxygenase: FOB45_16965.
S-Inosyl-L-homocysteine => S-Adenosyl-L-homocysteine. S-Adenosyl-L-homocysteine + H2O <=> S-Inosyl-L-homocysteine + Ammonia (R00193, EC 3.5.4.28). Catalysed by 5-methylthioadenosine/S-adenosylhomocysteine deaminase: FOB45_17730.
L-Homoserine => O-Acetyl-L-homoserine. Acetyl-CoA + L-Homoserine <=> CoA + O-Acetyl-L-homoserine (R01776, EC 2.3.1.31). Catalysed by homoserine O-acetyltransferase/O-succinyltransferase: FOB45_09930.
2-Oxobutanoate <=> (S)-2-Aminobutanoate. (S)-2-Aminobutanoate + 2-Oxoglutarate <=> 2-Oxobutanoate + L-Glutamate (R10991, EC 2.6.1.42). Catalysed by branched-chain amino acid aminotransferase: FOB45_21735.
(S)-2-Aminobutanoate => gamma-L-Glutamyl-L-2-aminobutyrate. ATP + L-Glutamate + (S)-2-Aminobutanoate <=> ADP + Orthophosphate + gamma-L-Glutamyl-L-2-aminobutyrate (R10993, EC 6.3.2.2). Catalysed by glutamate---cysteine ligase: FOB45_23395.
gamma-L-Glutamyl-L-2-aminobutyrate => Ophthalmate. ATP + gamma-L-Glutamyl-L-2-aminobutyrate + Glycine <=> ADP + Orthophosphate + Ophthalmate (R10994, EC 6.3.2.3). Catalysed by glutathione synthase: gshB (FOB45_10015).
O-Succinyl-L-homoserine => L-Homocysteine. O-Succinyl-L-homoserine + Hydrogen sulfide <=> L-Homocysteine + Succinate (R01288, EC 2.5.1.-). Catalysed by O-succinylhomoserine sulfhydrylase: FOB45_12335.
3-Sulfino-L-alanine => 3-Sulfinylpyruvate. 3-Sulfino-L-alanine + 2-Oxoglutarate <=> 3-Sulfinylpyruvate + L-Glutamate (R02619, EC 2.6.1.1). Catalysed by aspartate aminotransferase: FOB45_15450.
Mercaptopyruvate => Pyruvate. Mercaptopyruvate + Thioredoxin <=> Hydrogen sulfide + Pyruvate + Thioredoxin disulfide (R03105, EC 2.8.1.2). Catalysed by thiosulfate/3-mercaptopyruvate sulfurtransferase: FOB45_22445, sseA (FOB45_09665).
L-Cysteine <=> Mercaptopyruvate. L-Cysteine + 2-Oxoglutarate <=> Mercaptopyruvate + Glutamate (R00896, EC 2.6.1.1). Catalysed by aspartate aminotransferase: FOB45_15450.
L-Cysteate <=> 3-Sulfopyruvate. L-Cysteate + 2-Oxoglutarate <=> 3-Sulfopyruvate + L-Glutamate (R02433, EC 2.6.1.1). Catalysed by aspartate aminotransferase: FOB45_15450.
L-Cysteine <=> D-Cysteine (R00903, EC 5.1.1.10). Catalysed by amino-acid racemase: FOB45_07765.
L-Serine => Dehydroalanine. L-Serine <=> Dehydroalanine + H2O (R00590, EC 4.3.1.17). Catalysed by L-serine dehydratase: FOB45_22490.
O-Phospho-L-serine <=> 3-Phosphonooxypyruvate. O-Phospho-L-serine + 2-Oxoglutarate <=> 3-Phosphonooxypyruvate + L-Glutamate (R04173, EC 2.6.1.52). Catalysed by phosphoserine aminotransferase: serC (FOB45_17715).
3-Phosphonooxypyruvate <=> 3-Phospho-D-glycerate. 3-Phospho-D-glycerate + NAD+ <=> 3-Phosphonooxypyruvate + NADH + H+ (R01513, EC 1.1.1.95). Catalysed by D-3-phosphoglycerate dehydrogenase / 2-oxoglutarate reductase: FOB45_20225, serA (FOB45_22110).
O-Phospho-L-serine => L-Cysteine. O-Phospho-L-serine + Hydrogen sulfide <=> L-Cysteine + Orthophosphate (R07274, EC 2.5.1.47). Catalysed by cysteine synthase: cysK.
1-Aminocyclopropane-1-carboxylate => 2-Oxobutanoate. 1-Aminocyclopropane-1-carboxylate + H2O <=> 2-Oxobutanoate + Ammonia (R00997, EC 3.5.99.7). Catalysed by 1-aminocyclopropane-1-carboxylate deaminase: FOB45_12370.
O-Acetyl-L-serine => S-Sulfo-L-cysteine. O-Acetyl-L-serine + Thiosulfate <=> S-Sulfo-L-cysteine + Acetate (R03132, EC 2.5.1.144). Catalysed by S-sulfo-L-cysteine synthase (O-acetyl-L-serine-dependent): cysM (FOB45_19725).
L-Methionine S-oxide => L-Methionine. L-Methionine + Thioredoxin disulfide + H2O <=> L-Methionine S-oxide + Thioredoxin (R02025, EC 1.8.4.14). Catalysed by L-methionine (R)-S-oxide reductase: FOB45_12575.

This pathway is Cysteine and methionine metabolism - Pseudomonas luteola.
KEGG pathway plul00270
Class: Metabolism > Amino acid metabolism

[Modules complete in this genome]
Cysteine biosynthesis, serine => cysteine (M00021)
Methionine salvage pathway (M00034)
